CDP-diacylglycerol biosynthesis in Hepatoplasma crinochetorum (SeqCode)

Class: Phospholipid metabolism. Proteins placed by automatic annotation (unreviewed entries).

Sub-pathway: CDP-diacylglycerol from sn-glycerol 3-phosphate
Step 3 of 3: phosphatidate cytidylyltransferase (EC 2.7.7.41). Genes: HEPPS_05310 (A0A0G7ZM94)
  a 1,2-diacyl-sn-glycero-3-phosphate + CTP + H(+) = a CDP-1,2-diacyl-sn-glycerol + diphosphate [RHEA:16229]
